Organism: Sulfurisphaera ohwakuensis. Proteins placed by automatic annotation (unreviewed entries).

Sub-pathway: (S)-tetrahydrodipicolinate from L-aspartate
Step 1 of 4: aspartate kinase (EC 2.7.2.4). Genes: D1869_07215 (A0A650CGU2)
  L-aspartate + ATP = 4-phospho-L-aspartate + ADP [RHEA:23776]

Sub-pathway: LL-2,6-diaminopimelate from (S)-tetrahydrodipicolinate (succinylase route)
Step 3 of 3: succinyl-diaminopimelate desuccinylase (EC 3.5.1.18). Genes: D1869_08575 (A0A650CI63)
  N-succinyl-(2S,6S)-2,6-diaminopimelate + H2O = (2S,6S)-2,6-diaminopimelate + succinate [RHEA:22608]

Pathway: L-lysine biosynthesis via DAP pathway (amino-acid biosynthesis) in Sulfurisphaera ohwakuensis.
